# Selenocompound metabolism - Fretibacterium fastidiosum
KEGG pathway sbr00450
Organism: Fretibacterium fastidiosum (Prokaryotes > Bacteria > Synergistota > Fretibacterium)
Derived from the reference map by orthology, which does not show that the pathway is active here.
Only part of this genome's gene assignments is listed here.
Class: Metabolism > Metabolism of other amino acids

Reactions
- L-Seryl-tRNA(Sec) + Selenophosphoric acid => L-Selenocysteinyl-tRNA(Sec). L-Seryl-tRNA(Sec) + Selenophosphoric acid <=> L-Selenocysteinyl-tRNA(Sec) + Orthophosphate (R08219, EC 2.9.1.1). Catalysed by L-seryl-tRNA(Ser) seleniumtransferase: SY1_12870.
- L-Selenocystathionine => Selenohomocysteine. L-Selenocystathionine + H2O <=> Selenohomocysteine + Ammonia + Pyruvate (R04941, EC 4.4.1.13). Catalysed by cysteine-S-conjugate beta-lyase: SY1_04820.
- L-Selenomethionine => Selenomethionyl-tRNA(Met). ATP + L-Selenomethionine + tRNA(Met) <=> AMP + Diphosphate + Selenomethionyl-tRNA(Met) (R04773, EC 6.1.1.10). Catalysed by methionyl-tRNA synthetase: SY1_13370.
